Pathway: Glycosylphosphatidylinositol (GPI)-anchor biosynthesis - Dryobates pubescens (Downy woodpecker)
KEGG pathway dpub00563
Organism: Dryobates pubescens (Downy woodpecker) (Eukaryotes > Animals > Birds > other Telluraves)
Projected from a reference pathway through KEGG orthologs, so not all of it need apply to this organism.
Class: Metabolism > Glycan biosynthesis and metabolism

[GPI-anchor biosynthesis, core oligosaccharide (module M00065, partly present)]
1. 1-Phosphatidyl-D-myo-inositol => (GlcNAc)1 (Ino-P)1. UDP-N-acetyl-D-glucosamine + 1-Phosphatidyl-D-myo-inositol <=> UDP + G00143 (R05916, EC 2.4.1.198). Catalysed by phosphatidylinositol N-acetylglucosaminyltransferase subunit A: PIGA (104310142); phosphatidylinositol N-acetylglucosaminyltransferase subunit H: PIGH (104297304); phosphatidylinositol N-acetylglucosaminyltransferase subunit C: PIGC (104298226); phosphatidylinositol N-acetylglucosaminyltransferase subunit Q: PIGQ (104299239); phosphatidylinositol N-acetylglucosaminyltransferase subunit P: PIGP (104304932); dolichol phosphate-mannose biosynthesis regulatory protein: DPM2 (104306573); phosphatidylinositol N-acetylglucosaminyltransferase subunit Y: PIGY (104298064).
2. (GlcNAc)1 (Ino-P)1 => (GlcN)1 (Ino-P)1. G00143 + H2O <=> G00144 + Acetate (R05917, EC 3.5.1.89). Catalysed by N-acetylglucosaminylphosphatidylinositol deacetylase: PIGL (104302814).
3. (GlcN)1 (Ino-P)1 => (GlcN)1 (Ino(acyl)-P)1. G00144 + Palmitoyl-CoA <=> G00145 + CoA (R05918, EC 2.3.-.-). Catalysed by glucosaminylphosphatidylinositol acyltransferase: PIGW (104307787).
4. (GlcN)1 (Ino(acyl)-P)1 => (GlcN)1 (Ino(acyl)-P)1 (Man)1. Dolichyl phosphate D-mannose + G00145 <=> Dolichyl phosphate + G00146 (R05919, EC 2.4.1.-). Catalysed by GPI mannosyltransferase 1 subunit X: PIGX (104299308).
5. (GlcN)1 (Ino(acyl)-P)1 (Man)1 <=> (GlcN)1 (Ino(acyl)-P)1 (Man)2. G00146 + Dolichyl phosphate D-mannose <=> G13128 + Dolichyl phosphate (R12350, EC 2.4.1.-). Catalysed by GPI mannosyltransferase 2: PIGV (104307508).
6. (GlcN)1 (Ino(acyl)-P)1 (Man)2 <=> (GlcN)1 (Ino(acyl)-P)1 (Man)2 (EtN)1 (P)1. G13128 + Phosphatidylethanolamine <=> G00148 + 1,2-Diacyl-sn-glycerol (R12351, EC 2.7.-.-). Catalysed by GPI ethanolamine phosphate transferase 1: PIGN (104300529).
7. (GlcN)1 (Ino(acyl)-P)1 (Man)2 (EtN)1 (P)1 => (GlcN)1 (Ino(acyl)-P)1 (Man)3 (EtN)1 (P)1. Dolichyl phosphate D-mannose + G00148 <=> Dolichyl phosphate + G00149 (R05922, EC 2.4.1.-). Catalysed by GPI mannosyltransferase 3: PIGB (104309900).
8. (GlcN)1 (Ino(acyl)-P)1 (Man)3 (EtN)1 (P)1 => (GlcN)1 (Ino(acyl)-P)1 (Man)3 (EtN)2 (P)2. Phosphatidylethanolamine + G00149 <=> 1,2-Diacyl-sn-glycerol + G13044 (R08107, EC 2.7.-.-). Catalysed by GPI ethanolamine phosphate transferase 2/3 subunit F: PIGF (104309314); GPI ethanolamine phosphate transferase 3 subunit O: PIGO (104305283).
9. (GlcN)1 (Ino(acyl)-P)1 (Man)3 (EtN)2 (P)2 => (GlcN)1 (Ino(acyl)-P)1 (Man)3 (EtN)3 (P)3. Phosphatidylethanolamine + G13044 <=> 1,2-Diacyl-sn-glycerol + G13152 (R12702, EC 2.7.-.-). Catalysed by GPI ethanolamine phosphate transferase 2/3 subunit F: PIGF; ethanolamine phosphate transferase 2 subunit G: PIGG (104307695).

[GPI-anchor remodeling (module M00983, partly present)]
1. C22970 => C22971. C22970 + H2O <=> C22971 + Hexadecanoic acid (R13398, EC 3.-.-.-). Catalysed by GPI inositol-deacylase: PGAP1 (104309294).
2. C22971 => C22963. C22971 + H2O <=> C22963 + Ethanolamine phosphate (R13399, EC 3.1.-.-). Catalysed by ethanolamine phosphate phosphodiesterase: MPPE1 (104308699).
3. C22963 => C22964. Reaction R13394. No gene is listed for this step.
4. C22964 => C22965. C22964 + Stearoyl-CoA <=> C22965 + CoA (R13396, EC 2.3.1.-). Catalysed by post-GPI attachment to proteins factor 2: PGAP2 (104308967).

[Further reactions]
(GlcN)1 (Ino-P)1 => 6-(alpha-D-glucosaminyl)-1D-myo-inositol. G00144 + H2O <=> 6-(alpha-D-glucosaminyl)-1D-myo-inositol + Phosphatidate (R06623, EC 3.1.4.50). Catalysed by glycosylphosphatidylinositol phospholipase D: GPLD1 (104302368).
Dolichyl phosphate D-mannose + (GlcN)1 (Ino(acyl)-P)1 (Man)3 (EtN)1 (P)1 => (GlcN)1 (Ino(acyl)-P)1 (Man)4 (EtN)1 (P)1. Dolichyl phosphate D-mannose + G00149 <=> Dolichyl phosphate + G00140 (R07129, EC 2.4.1.-). Catalysed by GPI mannosyltransferase 4: PIGZ (104307672).
(GlcN)1 (Ino(acyl)-P)1 (Man)4 (EtN)1 (P)1 + Phosphatidylethanolamine => (GlcN)1 (Ino(acyl)-P)1 (Man)4 (EtN)2 (P)2. Phosphatidylethanolamine + G00140 <=> 1,2-Diacyl-sn-glycerol + G00141 (R05923, EC 2.7.-.-). Catalysed by GPI ethanolamine phosphate transferase 2/3 subunit F: PIGF; GPI ethanolamine phosphate transferase 3 subunit O: PIGO.
(GlcN)1 (Ino(acyl)-P)1 (Man)4 (EtN)2 (P)2 + Phosphatidylethanolamine => (GlcN)1 (Ino(acyl)-P)1 (Man)4 (EtN)3 (P)3. Phosphatidylethanolamine + G00141 <=> 1,2-Diacyl-sn-glycerol + G00151 (R05924, EC 2.7.-.-). Catalysed by GPI ethanolamine phosphate transferase 2/3 subunit F: PIGF; ethanolamine phosphate transferase 2 subunit G: PIGG.
C22972 => Hexadecanoic acid + C22966. C22972 + H2O <=> C22966 + Hexadecanoic acid (R12687, EC 3.-.-.-). Catalysed by GPI inositol-deacylase: PGAP1.
(GlcN)1 (Man)3 (EtN)2 (P)2 (protein)1 (Ino-P)1 => (GalNAc)1 (GlcN)1 (Man)3 (EtN)2 (P)2 (protein)1 (Ino-P)1. UDP-N-acetyl-D-galactosamine + G13046 <=> UDP + G13350 (R13390). Catalysed by post-GPI attachment to proteins factor 4: PGAP4 (104304806).

[Other genes on the map]
GPAA1 (104297213): glycosylphosphatidylinositol anchor attachment 1 protein [K05289]
PIGK (104304597): LOW QUALITY PROTEIN: GPI-anchor transamidase [K05290]
PIGS (104302849): LOW QUALITY PROTEIN: GPI transamidase component PIG-S [K05291]
PIGT (104307581): GPI transamidase component PIG-T [K05292]
PIGU (104302789): phosphatidylinositol glycan anchor biosynthesis class U protein [K05293]
